Organism: Cellulomonas triticagri. Proteins placed by automatic annotation (unreviewed entries).

Sub-pathway: N(2)-acetyl-L-ornithine from L-glutamate
Step 1 of 4: amino-acid N-acetyltransferase (EC 2.3.1.1); glutamate N-acetyltransferase (EC 2.3.1.35). Genes: argJ (EBM89_12320, A0A3M2JB02)
  L-glutamate + acetyl-CoA = N-acetyl-L-glutamate + CoA + H(+) [RHEA:24292]
  N(2)-acetyl-L-ornithine + L-glutamate = N-acetyl-L-glutamate + L-ornithine [RHEA:15349]
Step 2 of 4: acetylglutamate kinase (EC 2.7.2.8). Genes: argB (EBM89_12315, A0A3M2J6B6)
  N-acetyl-L-glutamate + ATP = N-acetyl-L-glutamyl 5-phosphate + ADP [RHEA:14629]
Step 3 of 4: N-acetyl-gamma-glutamyl-phosphate reductase (EC 1.2.1.38). Genes: argC (EBM89_12325, A0A3M2JA44)
  N-acetyl-L-glutamate 5-semialdehyde + phosphate + NADP(+) = N-acetyl-L-glutamyl 5-phosphate + NADPH + H(+) [RHEA:21588]
Step 4 of 4: acetylornithine transaminase (EC 2.6.1.11). Genes: argD (EBM89_12310, A0A3M2JBU3)
  N(2)-acetyl-L-ornithine + 2-oxoglutarate = N-acetyl-L-glutamate 5-semialdehyde + L-glutamate [RHEA:18049]

Sub-pathway: carbamoyl phosphate from bicarbonate
Step 1 of 1: carbamoyl-phosphate synthase (glutamine-hydrolyzing) (EC 6.3.5.5). Genes: carA (EBM89_05790, A0A3M2JNB1)
  hydrogencarbonate + L-glutamine + 2 ATP + H2O = carbamoyl phosphate + L-glutamate + 2 ADP + phosphate + 2 H(+) [RHEA:18633]
  L-glutamine + H2O = L-glutamate + NH4(+) [RHEA:15889]
Step 1 of 1: carbamoyl-phosphate synthase (glutamine-hydrolyzing) (EC 6.3.5.5); carbamoyl-phosphate synthase (ammonia) (EC 6.3.4.16). Genes: carB (EBM89_05785, A0A3M2JGZ8)
  hydrogencarbonate + L-glutamine + 2 ATP + H2O = carbamoyl phosphate + L-glutamate + 2 ADP + phosphate + 2 H(+) [RHEA:18633]
  hydrogencarbonate + NH4(+) + 2 ATP = carbamoyl phosphate + 2 ADP + phosphate + 2 H(+) [RHEA:18029]

Sub-pathway: L-arginine from L-ornithine and carbamoyl phosphate
Step 2 of 3: argininosuccinate synthase (EC 6.3.4.5). Genes: argG (EBM89_12295, A0A3M2J4E2)
  L-citrulline + L-aspartate + ATP = 2-(N(omega)-L-arginino)succinate + AMP + diphosphate + H(+) [RHEA:10932]
Step 3 of 3: argininosuccinate lyase (EC 4.3.2.1). Genes: argH (EBM89_12290, A0A3M2JA03)
  2-(N(omega)-L-arginino)succinate = fumarate + L-arginine [RHEA:24020]

Not placed at a step:
Other members. Genes: argR (EBM89_12300, A0A3M2JF95)

Pathway: L-arginine biosynthesis (amino-acid biosynthesis) in Cellulomonas triticagri.
